L-ascorbate biosynthesis in Saccharomonospora amisosensis

Class: Cofactor biosynthesis. Proteins placed by automatic annotation (unreviewed entries).

Other members. Genes: FHU38_004847 (A0A7X5UUF4)
